EMBL GEMs Dokdonia donghaensis DSW 1: Oxidative Phosphorylation
Organism: Dokdonia donghaensis DSW 1
4 reactions and 11 genes.
The model file names no subsystems; reactions are grouped by the subsystem or pathway that their identifiers have in BiGG, VMH, KEGG or MetaCyc, so a group may be only a fragment of its pathway.

- 4 H+ [cytosol] + 0.5 O2 [periplasm] + 2 Ferrocytochrome c6 [periplasm] => 2 H+ [periplasm] + H2O [periplasm] + 2 Ferricytochrome c6 [periplasm]. Cytochrome c oxidase, synechocystis (2 protons), encoded by WP_035327169.1 and WP_035327171.1 and WP_035327213.1.
- Ubiquinone-8 [cytosol] + D-Glucose [periplasm] + H2O [periplasm] => Ubiquinol-8 [cytosol] + D-Gluconate [periplasm] + H+ [periplasm]. Glucose dehydrogenase (ubiquinone-8 as acceptor) (periplasm), encoded by WP_035325263.1.
- H+ + NADPH + Ubiquinone => NADP+ + Ubiquinol in the cytosol. QRr, encoded by WP_035325005.1.
- H+ + NADPH + Oxidized thioredoxin => NADP+ + Reduced thioredoxin in the cytosol. Thioredoxin reductase (NADPH) (EC 1.8.1.9), encoded by WP_035325262.1 or WP_035325286.1 or WP_035327019.1 or WP_035327138.1 or WP_052111660.1 or (WP_035325262.1 and WP_035326672.1) or (WP_035325262.1 and WP_035327138.1).

Genes: WP_035327169.1, WP_035327171.1, WP_035327213.1, WP_035325263.1, WP_035325005.1, WP_035325262.1, WP_035325286.1, WP_035327019.1, WP_035327138.1, WP_052111660.1, WP_035326672.1